Thiamine diphosphate biosynthesis in Hymenobacter mucosus

Class: Cofactor biosynthesis. Proteins placed by automatic annotation (unreviewed entries).

Sub-pathway: thiamine phosphate from 4-amino-2-methyl-5-diphosphomethylpyrimidine and 4-methyl-5-(2-phosphoethyl)-thiazole
Step 1 of 1: thiamine phosphate synthase (EC 2.5.1.3). Genes: thiE (SAMN06269173_10780, A0A238ZCA1)
  2-[(2R,5Z)-2-carboxy-4-methylthiazol-5(2H)-ylidene]ethyl phosphate + 4-amino-2-methyl-5-(diphosphooxymethyl)pyrimidine + 2 H(+) = thiamine phosphate + CO2 + diphosphate [RHEA:47844]
  2-(2-carboxy-4-methylthiazol-5-yl)ethyl phosphate + 4-amino-2-methyl-5-(diphosphooxymethyl)pyrimidine + 2 H(+) = thiamine phosphate + CO2 + diphosphate [RHEA:47848]
  4-methyl-5-(2-phosphooxyethyl)-thiazole + 4-amino-2-methyl-5-(diphosphooxymethyl)pyrimidine + H(+) = thiamine phosphate + diphosphate [RHEA:22328]

Sub-pathway: thiamine diphosphate from thiamine phosphate
Step 1 of 1: thiamine-phosphate kinase (EC 2.7.4.16). Genes: thiL (SAMN06269173_104325, A0A238XTU4)
  thiamine phosphate + ATP = thiamine diphosphate + ADP [RHEA:15913]

Not placed at a step:
Member: phosphomethylpyrimidine synthase (EC 4.1.99.17). Genes: thiC (SAMN06269173_10778, A0A238ZCV3)
  5-amino-1-(5-phospho-beta-D-ribosyl)imidazole + S-adenosyl-L-methionine = 4-amino-2-methyl-5-(phosphooxymethyl)pyrimidine + CO + 5'-deoxyadenosine + formate + L-methionine + 3 H(+) [RHEA:24840]
Member: thiazole synthase (EC 2.8.1.10). Genes: thiG (SAMN06269173_10781, A0A238ZB56)
  [ThiS sulfur-carrier protein]-C-terminal-Gly-aminoethanethioate + 2-iminoacetate + 1-deoxy-D-xylulose 5-phosphate = [ThiS sulfur-carrier protein]-C-terminal Gly-Gly + 2-[(2R,5Z)-2-carboxy-4-methylthiazol-5(2H)-ylidene]ethyl phosphate + 2 H2O + H(+) [RHEA:26297]
